Cofactor and Prosthetic Group Biosynthesis in Microbacterium mangrovi MUSC 115
Subsystem of EMBL GEMs Microbacterium mangrovi MUSC 115, a genome-scale metabolic model of Microbacterium mangrovi MUSC 115. It holds 99 reactions and 87 genes.
The model file names no subsystems; reactions are grouped by the subsystem or pathway that their identifiers have in BiGG, VMH, KEGG or MetaCyc, so a group may be only a fragment of its pathway.

1. 4-aminobenzoate synthase (ADCL), EC 4.1.3.38
   4-amino-4-deoxychorismate → 4-Aminobenzoate + H+ + Pyruvate  (cytosol)
   Genes: WP_039401996.1 or WP_052226434.1

2. Dihydropteroate synthase (DHPS2), EC 2.5.1.15
   4-Aminobenzoate + 6-hydroxymethyl-dihydropterin pyrophosphate → Dihydropteroate + Diphosphate  (cytosol)
   Genes: WP_052226468.1 or WP_082008299.1

3. Dihydrofolate synthase (DHFS), EC 6.3.2.17
   ATP + Dihydropteroate + L-Glutamate → ADP + 7,8-Dihydrofolate + H+ + Phosphate  (cytosol)
   Genes: WP_039396479.1

4. Dihydrofolate reductase (DHFR), EC 1.5.1.3
   7,8-Dihydrofolate + H+ + NADPH ⇌ NADP+ + 5,6,7,8-Tetrahydrofolate  (cytosol)
   Genes: WP_039401825.1

5. 1-deoxy-D-xylulose 5-phosphate synthase (DXPS), EC 2.2.1.7
   Glyceraldehyde 3-phosphate + H+ + Pyruvate → CO2 + 1-deoxy-D-xylulose 5-phosphate  (cytosol)
   Genes: WP_039399281.1

6. 1-deoxy-D-xylulose reductoisomerase (DXPRIi), EC 1.1.1.267
   1-deoxy-D-xylulose 5-phosphate + H+ + NADPH → 2-C-methyl-D-erythritol 4-phosphate + NADP+  (cytosol)
   Genes: WP_039397374.1

7. 2-C-methyl-D-erythritol 4-phosphate cytidylyltransferase (MEPCT), EC 2.7.7.60
   2-C-methyl-D-erythritol 4-phosphate + CTP + H+ → 4-(cytidine 5'-diphospho)-2-C-methyl-D-erythritol + Diphosphate  (cytosol)
   Genes: WP_039395236.1

8. 4-(cytidine 5'-diphospho)-2-C-methyl-D-erythritol kinase (CDPMEK), EC 2.7.1.148
   4-(cytidine 5'-diphospho)-2-C-methyl-D-erythritol + ATP → 2-phospho-4-(cytidine 5'-diphospho)-2-C-methyl-D-erythritol + ADP + H+  (cytosol)
   Genes: WP_039397097.1

9. 2-C-methyl-D-erythritol 2,4-cyclodiphosphate synthase (MECDPS), EC 4.6.1.12
   2-phospho-4-(cytidine 5'-diphospho)-2-C-methyl-D-erythritol → 2-C-methyl-D-erythritol 2,4-cyclodiphosphate + CMP  (cytosol)
   Genes: WP_039397343.1

10. 2C-methyl-D-erythritol 2,4 cyclodiphosphate dehydratase (MECDPDH2)
   2-C-methyl-D-erythritol 2,4-cyclodiphosphate + NADH → 1-hydroxy-2-methyl-2-(E)-butenyl 4-diphosphate + H2O + NAD+  (cytosol)
   Genes: WP_039397360.1

11. 1-hydroxy-2-methyl-2-(E)-butenyl 4-diphosphate reductase (dmpp) (DMPPS), EC 1.17.1.2
   H+ + 1-hydroxy-2-methyl-2-(E)-butenyl 4-diphosphate + NADH → Dimethylallyl diphosphate + H2O + NAD+  (cytosol)
   Genes: WP_039400487.1 or WP_082008144.1

12. Dimethylallyltranstransferase (DMATT), EC 2.5.1.1
   Dimethylallyl diphosphate + Isopentenyl diphosphate → Geranyl diphosphate + Diphosphate  (cytosol)
   Genes: WP_039397511.1 or WP_039398561.1 or WP_039400682.1

13. Geranyltranstransferase (GRTT), EC 2.5.1.10
   Geranyl diphosphate + Isopentenyl diphosphate → Farnesyl diphosphate + Diphosphate  (cytosol)
   Genes: WP_039397004.1 or WP_039397511.1 or WP_039398561.1 or WP_039400682.1

14. Heme O synthase (HEMEOS), EC 2.5.1.-
   Farnesyl diphosphate + H2O + Protoheme → Heme O + Diphosphate  (cytosol)

15. Octaprenyl pyrophosphate synthase (OCTDPS), EC 2.5.1.90
   Farnesyl diphosphate + 5 Isopentenyl diphosphate → All-trans-Octaprenyl diphosphate + 5 Diphosphate  (cytosol)
   Genes: WP_039398561.1

16. 1,4-dihydroxy-2-naphthoate octaprenyltransferase (DHNAOT)
   1,4-Dihydroxy-2-naphthoate + All-trans-Octaprenyl diphosphate → 2-Demethylmenaquinone 8 + CO2 + H+ + Diphosphate  (cytosol)
   Genes: WP_039398647.1

17. S-adenosylmethione:2-demethylmenaquinone methyltransferase (AMMQT8_2)
   2-Demethylmenaquinone 8 + S-Adenosyl-L-methionine → S-Adenosyl-L-homocysteine + H+ + Menaquinone 8  (cytosol)
   Genes: WP_082008401.1

18. L-aspartate oxidase (ASPO4)
   L-Aspartate + Menaquinone 8 → H+ + Iminoaspartate + Menaquinol 8  (cytosol)
   Genes: WP_039396954.1

19. Quinolinate synthase (QULNS), EC 2.5.1.72
   Dihydroxyacetone phosphate + Iminoaspartate → 2 H2O + Phosphate + Quinolinate  (cytosol)
   Genes: WP_039396952.1

20. Nicotinate-nucleotide diphosphorylase (carboxylating) (NNDPR), EC 2.4.2.19
   2 H+ + 5-Phospho-alpha-D-ribose 1-diphosphate + Quinolinate → CO2 + Nicotinate D-ribonucleotide + Diphosphate  (cytosol)
   Genes: WP_039396956.1

21. Isopentenyl-diphosphate D-isomerase (IPDDI), EC 5.3.3.2
   Isopentenyl diphosphate ⇌ Dimethylallyl diphosphate  (cytosol)
   Genes: WP_039397509.1

22. 1-hydroxy-2-methyl-2-(E)-butenyl 4-diphosphate reductase (ipdp) (IPDPS), EC 1.17.1.2
   H+ + 1-hydroxy-2-methyl-2-(E)-butenyl 4-diphosphate + NADH → H2O + Isopentenyl diphosphate + NAD+  (cytosol)
   Genes: WP_039400487.1 or WP_082008144.1

23. S-adenosylmethione:2-demthylmenaquinole methyltransferase (menaquinone 8) (AMMQLT8), EC 2.1.1.163
   2-Demethylmenaquinol 8 + S-Adenosyl-L-methionine → S-Adenosyl-L-homocysteine + H+ + Menaquinol 8  (cytosol)
   Genes: WP_082008323.1 or WP_082008401.1

24. L-aspartate oxidase (ASPO3)
   L-Aspartate + Ubiquinone-8 → H+ + Iminoaspartate + Ubiquinol-8  (cytosol)
   Genes: WP_039396954.1

25. L-aspartate oxidase (ASPO5), EC 1.5.99
   L-Aspartate + Fumarate → H+ + Iminoaspartate + Succinate  (cytosol)
   Genes: WP_039396954.1

26. L-aspartate oxidase (ASPO6), EC 1.4.3.16
   L-Aspartate + O2 → H+ + Hydrogen peroxide + Iminoaspartate  (cytosol)
   Genes: WP_039396954.1

27. 3,4-Dihydroxy-2-butanone-4-phosphate synthase (DB4PS), EC 4.1.99.12
   D-Ribulose 5-phosphate → 3,4-dihydroxy-2-butanone 4-phosphate + Formate + H+  (cytosol)
   Genes: WP_039395385.1

28. Riboflavin synthase (RBFSa), EC 2.5.1.78
   4-(1-D-Ribitylamino)-5-aminouracil + 3,4-dihydroxy-2-butanone 4-phosphate → 6,7-Dimethyl-8-(1-D-ribityl)lumazine + 2 H2O + Phosphate  (cytosol)
   Genes: WP_039395382.1 and WP_039395388.1

29. Riboflavin synthase (RBFSb), EC 2.5.1.9
   2 6,7-Dimethyl-8-(1-D-ribityl)lumazine → 4-(1-D-Ribitylamino)-5-aminouracil + Riboflavin  (cytosol)
   Genes: WP_039395382.1 and WP_039395388.1

30. Flavin reductase (NAD) (FLVRx), EC 1.5.1.41
   H+ + NADH + Riboflavin → NAD+ + Reduced riboflavin  (cytosol)

31. Riboflavin kinase (RBFK), EC 2.7.1.26
   ATP + Riboflavin → ADP + FMN + H+  (cytosol)
   Genes: WP_039399645.1 or WP_039401911.1

32. FMN adenylyltransferase (FMNAT), EC 2.7.7.2
   ATP + FMN + H+ → FAD + Diphosphate  (cytosol)
   Genes: WP_039401911.1

33. FMN reductase (FMNRx), EC 1.5.1.42
   FMN + H+ + NADH → Reduced FMN + NAD+  (cytosol)
   Genes: WP_039395517.1 or WP_039401094.1 or WP_039401850.1

34. FMN reductase (FMNRx2), EC 1.5.1.39
   FMN + H+ + NADPH → Reduced FMN + NADP+  (cytosol)
   Genes: WP_039395517.1 or WP_039401094.1 or WP_039401850.1

35. 1-Deoxy-D-xylulose kinase (DXYLK), EC 2.7.1
   ATP + 1-deoxy-D-xylulose → ADP + 1-deoxy-D-xylulose 5-phosphate + H+  (cytosol)
   Genes: WP_039395217.1

36. Erythrose 4-phosphate dehydrogenase (E4PD), EC 1.2.1.72
   D-Erythrose 4-phosphate + H2O + NAD+ ⇌ 4-Phospho-D-erythronate + 2 H+ + NADH  (cytosol)

37. Erythronate 4-phosphate (4per) dehydrogenase (PERD), EC 1.1.1.290
   4-Phospho-D-erythronate + NAD+ ⇌ H+ + NADH + 2-Oxo-3-hydroxy-4-phosphobutanoate  (cytosol)

38. O-Phospho-4-hydroxy-L-threonine:2-oxoglutarate aminotransferase (OHPBAT), EC 2.6.1.52
   L-Glutamate + 2-Oxo-3-hydroxy-4-phosphobutanoate ⇌ 2-Oxoglutarate + O-Phospho-4-hydroxy-L-threonine  (cytosol)
   Genes: WP_039397291.1

39. 2-oxoglutarate decarboxylase (OXGDC2), EC 4.1.1.71
   2-Oxoglutarate + H+ + Thiamine diphosphate → CO2 + Succinate semialdehyde-thiamin diphosphate anion  (cytosol)
   Genes: WP_052226606.1

40. 2-succinyl-6-hydroxy-2,4-cyclohexadiene 1-carboxylate synthase (SHCHCS2)
   Isochorismate + Succinate semialdehyde-thiamin diphosphate anion → 2-Succinyl-6-hydroxy-2,4-cyclohexadiene-1-carboxylate + Pyruvate + Thiamine diphosphate  (cytosol)
   Genes: WP_052226606.1

41. O-succinylbenzoate-CoA synthase (SUCBZS), EC 4.2.1.113
   2-Succinyl-6-hydroxy-2,4-cyclohexadiene-1-carboxylate → H2O + O-Succinylbenzoate  (cytosol)
   Genes: WP_039393972.1 or WP_039398492.1

42. O-succinylbenzoate-CoA ligase (SUCBZL), EC 6.2.1.26
   ATP + CoA + O-Succinylbenzoate → AMP + Diphosphate + O-Succinylbenzoyl-CoA  (cytosol)
   Genes: WP_039398508.1

43. Naphthoate synthase (NPHS), EC 4.1.3.36
   O-Succinylbenzoyl-CoA → CoA + 1,4-Dihydroxy-2-naphthoate  (cytosol)
   Genes: WP_039398506.1

44. 4-Hydroxy-L-threonine synthase (4HTHRS), EC 4.2.3.1
   H2O + O-Phospho-4-hydroxy-L-threonine → 4-Hydroxy-L-threonine + Phosphate  (cytosol)
   Genes: WP_039397484.1

45. 4-Hydroxy-L-threonine kinase (4HTHRK), EC 2.7.1
   4-Hydroxy-L-threonine + ATP → ADP + H+ + O-Phospho-4-hydroxy-L-threonine  (cytosol)

46. Glutathione oxidoreductase (GTHOr), EC 1.8.1.7
   Oxidized glutathione + H+ + NADPH ⇌ 2 Reduced glutathione + NADP+  (cytosol)

47. Formaldehyde glutathione ligase (spontaneous) (FALGTHLs), EC 4.4.1.22
   Formaldehyde + Reduced glutathione ⇌ Hydroxymethylglutathione  (cytosol)
   Genes: none (spontaneous)

48. Formaldehyde dehydrogenase (FALDH2), EC 1.1.1, 1.1.1.284
   Hydroxymethylglutathione + NAD+ ⇌ S-Formylglutathione + H+ + NADH  (cytosol)
   Genes: WP_039394734.1

49. S-Formylglutathione hydralase (SFGTHi), EC 3.1.2.12
   S-Formylglutathione + H2O → Formate + Reduced glutathione + H+  (cytosol)

50. GTP cyclohydrolase I (GTPCI), EC 3.5.4.16
   GTP + H2O → 2-Amino-4-hydroxy-6-(erythro-1,2,3-trihydroxypropyl)dihydropteridine triphosphate + Formate + H+  (cytosol)
   Genes: WP_039397311.1 or WP_039400902.1

51. Dihydroneopterin triphosphate pyrophosphatase (DNTPPA), EC 3.6.1.67
   2-Amino-4-hydroxy-6-(erythro-1,2,3-trihydroxypropyl)dihydropteridine triphosphate + H2O → Dihydroneopterin monophosphate + H+ + Diphosphate  (cytosol)
   Genes: WP_039396082.1 or WP_039401177.1 or WP_082008248.1

52. Dihydroneopterin monophosphate dephosphorylase (DNMPPA), EC 3.6.1.-
   Dihydroneopterin monophosphate + H2O → Dihydroneopterin + Phosphate  (cytosol)
   Genes: WP_082008248.1

53. Dihydroneopterin aldolase reversible (DHNPA2r), EC 4.1.2.25
   Dihydroneopterin ⇌ 6-hydroxymethyl dihydropterin + Glycolaldehyde  (cytosol)
   Genes: WP_052226810.1

54. 6-hydroxymethyl-dihydropterin pyrophosphokinase (HPPK2), EC 2.7.6.3
   6-hydroxymethyl dihydropterin + ATP → 6-hydroxymethyl-dihydropterin pyrophosphate + AMP + H+  (cytosol)
   Genes: WP_039400915.1

55. GTP cyclohydrolase II (25drapp) (GTPCII2), EC 3.5.4.25
   GTP + 3 H2O → 2,5-Diamino-6-(ribosylamino)-4-(3H)-pyrimidinone 5'-phosphate + Formate + 2 H+ + Diphosphate  (cytosol)
   Genes: WP_039395385.1

56. Diaminohydroxyphosphoribosylaminopryrimidine deaminase (25drapp) (DHPPDA2), EC 3.5.4.26
   2,5-Diamino-6-(ribosylamino)-4-(3H)-pyrimidinone 5'-phosphate + H+ + H2O → 5-Amino-6-(5'-phosphoribosylamino)uracil + Ammonium  (cytosol)
   Genes: WP_039395375.1

57. 5-amino-6-(5-phosphoribosylamino)uracil reductase (APRAUR), EC 1.1.1.193
   5-Amino-6-(5'-phosphoribosylamino)uracil + H+ + NADPH → 5-Amino-6-(5'-phosphoribitylamino)uracil + NADP+  (cytosol)
   Genes: WP_082008090.1

58. Pyrimidine phosphatase (PMDPHT), EC 3.1.3.-
   5-Amino-6-(5'-phosphoribitylamino)uracil + H2O → 4-(1-D-Ribitylamino)-5-aminouracil + Phosphate  (cytosol)

59. GTP diphosphokinase (GTPDPK), EC 2.7.6.5
   ATP + GTP → AMP + Guanosine 3'-diphosphate 5'-triphosphate + H+  (cytosol)
   Genes: WP_039399328.1 or WP_052226272.1

60. Guanosine 3'-diphosphate 5'-triphosphate 3'-diphosphatase (GDPTPDP), EC 3.1.7.2
   Guanosine 3'-diphosphate 5'-triphosphate + H2O → GTP + Diphosphate  (cytosol)
   Genes: WP_039397040.1

61. Guanosine-5'-triphosphate,3'-diphosphate diphosphatase (GTPDPDP), EC 3.6.1.40
   Guanosine 3'-diphosphate 5'-triphosphate + H2O → H+ + Phosphate + Guanosine 3',5'-bis(diphosphate)  (cytosol)

62. Guanosine-3',5'-bis(diphosphate) 3'-diphosphatase (PPGPPDP), EC 3.1.7.2
   H2O + Guanosine 3',5'-bis(diphosphate) → GDP + Diphosphate  (cytosol)
   Genes: WP_039397040.1

63. Isochorismate synthase (ICHORS), EC 5.4.4.2
   Chorismate ⇌ Isochorismate  (cytosol)
   Genes: WP_039398555.1

64. 3-methyl-2-oxobutanoate hydroxymethyltransferase (MOHMT), EC 2.1.2.11
   3-Methyl-2-oxobutanoate + H2O + 5,10-Methylenetetrahydrofolate → 2-Dehydropantoate + 5,6,7,8-Tetrahydrofolate  (cytosol)
   Genes: WP_039403755.1 or WP_082008103.1 or WP_082008115.1

65. 2-dehydropantoate 2-reductase (DPR), EC 1.1.1.169
   2-Dehydropantoate + H+ + NADPH → NADP+ + (R)-Pantoate  (cytosol)
   Genes: WP_039394295.1 or WP_039399415.1

66. Pantothenate synthase (PANTS), EC 6.3.2.1
   Beta-Alanine + ATP + (R)-Pantoate → AMP + H+ + (R)-Pantothenate + Diphosphate  (cytosol)
   Genes: WP_039403757.1

67. Pantothenate kinase (PNTK), EC 2.7.1.33
   ATP + (R)-Pantothenate → D-4'-Phosphopantothenate + ADP + H+  (cytosol)
   Genes: WP_039395954.1

68. Phosphopantothenate-cysteine ligase (PPNCL2), EC 6.3.2.5
   D-4'-Phosphopantothenate + CTP + L-Cysteine → N-((R)-4-Phosphopantothenoyl)-L-cysteine + CMP + H+ + Diphosphate  (cytosol)
   Genes: WP_039400073.1

69. Phosphopantothenoylcysteine decarboxylase (PPCDC), EC 4.1.1.36
   N-((R)-4-Phosphopantothenoyl)-L-cysteine + H+ → CO2 + Pantetheine 4'-phosphate  (cytosol)
   Genes: WP_039400073.1

70. Pantetheine-phosphate adenylyltransferase (PTPATi), EC 2.7.7.3
   ATP + H+ + Pantetheine 4'-phosphate → Dephospho-CoA + Diphosphate  (cytosol)
   Genes: WP_039399534.1

71. Dephospho-CoA kinase (DPCOAK), EC 2.7.1.24
   ATP + Dephospho-CoA → ADP + CoA + H+  (cytosol)
   Genes: WP_039400478.1

72. NAD diphosphatase (NADDP), EC 3.6.1.9
   H2O + NAD+ → AMP + 2 H+ + NMN  (cytosol)
   Genes: WP_039399334.1 or WP_052226710.1

73. NMN nucleosidase (NMNN), EC 3.2.2.14
   H2O + NMN → H+ + Nicotinamide + Alpha-D-Ribose 5-phosphate  (cytosol)

74. Nicotinamidase (NNAM), EC 3.5.1.19
   H2O + Nicotinamide → Nicotinate + Ammonium  (cytosol)
   Genes: WP_039396701.1 or WP_039403377.1

75. Nicotinic acid mononucleotide pyrophosphorylase (NAMNPP), EC 6.3.4.21
   ATP + H2O + Nicotinate + 5-Phospho-alpha-D-ribose 1-diphosphate → ADP + Nicotinate D-ribonucleotide + Phosphate + Diphosphate  (cytosol)
   Genes: WP_039399736.1

76. NAD kinase (NADK), EC 2.7.1.23
   ATP + NAD+ → ADP + H+ + NADP+  (cytosol)
   Genes: WP_039396073.1

77. Ribosylnicotinamide kinase (RNMK), EC 2.7.1.22
   ATP + N Ribosylnicotinamide C11H15N2O5 → ADP + H+ + NMN  (cytosol)
   Genes: WP_082008386.1

78. Thiamine kinase (TMK), EC 2.7.1.89
   ATP + Thiamin → ADP + H+ + Thiamin monophosphate  (cytosol)

79. Thiamine-phosphate kinase (TMPK), EC 2.7.4.16
   ATP + Thiamin monophosphate → ADP + Thiamine diphosphate  (cytosol)
   Genes: WP_039399531.1

80. Coproporphyrinogen oxidase (O2 required) (CPPPGO), EC 1.3.3.3
   Coproporphyrinogen III + 2 H+ + O2 → 2 CO2 + 2 H2O + Protoporphyrinogen IX  (cytosol)
   Genes: WP_039396566.1

81. Protoporphyrinogen oxidase (aerobic) (PPPGO), EC 1.3.3.4
   1.5 O2 + Protoporphyrinogen IX → 3 H2O + Protoporphyrin  (cytosol)
   Genes: WP_039394011.1 or WP_039397463.1

82. Ferrochelatase (FCLT), EC 4.99.1.1
   Fe2+ + Protoporphyrin → 2 H+ + Protoheme  (cytosol)
   Genes: WP_082008136.1

83. Glutamate-1-semialdehyde aminotransferase (G1SAT), EC 5.4.3.8
   L-Glutamate 1-semialdehyde ⇌ 5-Amino-4-oxopentanoate  (cytosol)
   Genes: WP_039394802.1

84. Porphobilinogen synthase (PPBNGS), EC 4.2.1.24
   2 5-Amino-4-oxopentanoate → H+ + 2 H2O + Porphobilinogen  (cytosol)
   Genes: WP_082007950.1

85. Hydroxymethylbilane synthase (HMBS), EC 4.3.1.8
   H2O + 4 Porphobilinogen → Hydroxymethylbilane + 4 Ammonium  (cytosol)
   Genes: WP_052226286.1

86. Uroporphyrinogen-III synthase (UPP3S), EC 4.2.1.75
   Hydroxymethylbilane → H2O + Uroporphyrinogen III  (cytosol)
   Genes: WP_039394030.1

87. Uroporphyrinogen methyltransferase (UPP3MT), EC 2.1.1.107
   2 S-Adenosyl-L-methionine + Uroporphyrinogen III → 2 S-Adenosyl-L-homocysteine + Dihydrosirohydrochlorin + H+  (cytosol)
   Genes: WP_039402577.1

88. Sirohydrochlorin dehydrogenase (NAD) (SHCHD2), EC 1.3.1.76
   Dihydrosirohydrochlorin + NAD+ → H+ + NADH + Sirohydrochlorin  (cytosol)
   Genes: WP_039402577.1

89. Sirohydrochlorin ferrochelatase (SHCHF), EC 4.99.1.4
   Fe2+ + Sirohydrochlorin → 3 H+ + Siroheme  (cytosol)
   Genes: WP_039402577.1

90. SHCHD3
   Dihydrosirohydrochlorin + NAD+ → H+ + NADH + Sirohydrochlorin 2  (cytosol)
   Genes: WP_039402577.1

91. Uroporphyrinogen decarboxylase (uroporphyrinogen III) (UPPDC1), EC 4.1.1.37
   4 H+ + Uroporphyrinogen III → 4 CO2 + Coproporphyrinogen III  (cytosol)
   Genes: WP_039394008.1

92. Glutamyl-tRNA reductase (GLUTRR), EC 1.2.1.70
   L-Glutamyl-tRNA(Glu) + H+ + NADPH → L-Glutamate 1-semialdehyde + NADP+ + TRNA (Glu)  (cytosol)
   Genes: WP_039394003.1

93. Glutamyl-tRNA synthetase (GLUTRS), EC 6.1.1.24
   ATP + L-Glutamate + TRNA (Glu) → AMP + L-Glutamyl-tRNA(Glu) + Diphosphate  (cytosol)

94. Hypothetical enyme (HYPOE), EC 3.1.3.74
   H2O + Pyridoxamine 5'-phosphate → Phosphate + Pyridoxamine  (cytosol)
   Genes: WP_039403713.1

95. Pyridoxamine kinase (PYDAMK), EC 2.7.1.35
   ATP + Pyridoxamine → ADP + H+ + Pyridoxamine 5'-phosphate  (cytosol)
   Genes: WP_039399306.1

96. Pyridoxine 5-phosphate phosphatase (PDXPP), EC 3.1.3.74
   H2O + Pyridoxine 5'-phosphate → Phosphate + Pyridoxine  (cytosol)
   Genes: WP_039398979.1 or WP_039399306.1 or WP_039403713.1

97. Pyridoxine kinase (PYDXNK), EC 2.7.1.35
   ATP + Pyridoxine → ADP + H+ + Pyridoxine 5'-phosphate  (cytosol)
   Genes: WP_039399306.1

98. Pyridoxal kinase (PYDXK), EC 2.7.1.35
   ATP + Pyridoxal → ADP + H+ + Pyridoxal 5'-phosphate  (cytosol)
   Genes: WP_039399306.1

99. Pyridoxal 5-phosphate phosphatase (PYDXPP), EC 3.1.3.74
   H2O + Pyridoxal 5'-phosphate → Phosphate + Pyridoxal  (cytosol)
   Genes: WP_039398979.1 or WP_039399306.1 or WP_039403713.1